Path2Models BMID000000141163: Glycine, serine and threonine metabolism
Organism: Serratia plymuthica (strain AS9)
38 reactions and 47 genes.
The model assigns no subsystems; reactions are grouped by the KEGG pathway of their KEGG reaction, so a group may be only a fragment of its pathway. Arrows are two-way because the pipeline did not curate directions.

1. L-2,4-diaminobutyrate:2-oxoglutarate 4-aminotransferase (MNXR30981_i), EC 2.6.1.-, 2.6.1.76
   2-oxoglutarate + L-2,4-diazaniumylbutyrate <=> L-aspartate 4-semialdehyde + L-glutamate  (intracellular)
   Genes: SERAS9_RS12045 [SerAS9_2399]

2. L-Aspartate-4-semialdehyde:NADP+ oxidoreductase (phosphorylating) (MNXR832_i), EC 1.2.1.11
   H(+) + 4-phosphonato-L-aspartic acid(2-) + NADPH <=> L-aspartate 4-semialdehyde + NADP(+) + phosphate  (intracellular)
   Genes: asd [SerAS9_4740]

3. L-Homoserine:NAD+ oxidoreductase (MNXR3044_i), EC 1.1.1.3
   H(+) + NADH(2-) + L-aspartate 4-semialdehyde <=> L-homoserine zwitterion + NAD(+)  (intracellular)
   Genes: thrA [SerAS9_0623] or SERAS9_RS24415 [SerAS9_4881]

4. ATP:L-homoserine O-phosphotransferase (MNXR3047_i), EC 2.7.1.39
   H(+) + O-phosphonato-L-homoserine(2-) + ADP <=> ATP + L-homoserine zwitterion  (intracellular)
   Genes: thrB [SerAS9_0624]

5. L-homoserine:NADP+ oxidoreductase (MNXR3045_i), EC 1.1.1.3
   H(+) + L-aspartate 4-semialdehyde + NADPH <=> L-homoserine zwitterion + NADP(+)  (intracellular)
   Genes: thrA [SerAS9_0623] or SERAS9_RS24415 [SerAS9_4881]

6. p-Cumic alcohol:NADP+ oxidoreductase (MNXR947_i), EC 1.2.1.8
   H2O + betaine aldehyde + NADP(+) <=> 2 H(+) + betaine + NADPH  (intracellular)
   Genes: betB [SerAS9_1485]

7. p-cumic alcohol:NAD+ oxidoreductase (MNXR946_i), EC 1.2.1.3, 1.2.1.8
   H2O + betaine aldehyde + NAD(+) <=> 2 H(+) + NADH(2-) + betaine  (intracellular)
   Genes: betB [SerAS9_1485]

8. Trimethylaminoacetate:L-homosysteine S-methyltransferase (MNXR949_i), EC 2.1.1.5
   homocysteine zwitterion + betaine <=> N,N-dimethylglycine zwitterion + L-methionine zwitterion  (intracellular)
   Genes: metE [SerAS9_0198] or SERAS9_RS04965 [SerAS9_0969] or SERAS9_RS16170 [SerAS9_3242] or mmuM [SerAS9_3662] or metH [SerAS9_4592]

9. 3-Phospho-D-glycerate:NAD+ 2-oxidoreductase (MNXR4184_i), EC 1.1.1.95
   H(+) + NADH(2-) + 3-phospho-hydroxypyruvate <=> 3-phospho-D-glycerate + NAD(+)  (intracellular)
   Genes: SERAS9_RS12575 [SerAS9_2509] or serA [SerAS9_4129]

10. 2-Phospho-D-glycerate 2,3-phosphomutase (MNXR4195_i), EC 5.4.2.1, 5.4.2.4
   3-phospho-D-glycerate <=> 2-phospho-D-glycerate  (intracellular)
   Genes: gpmB [SerAS9_0618] or gpmA [SerAS9_1261] or SERAS9_RS20770 [SerAS9_4157] or gpmM [SerAS9_4916]

11. ATP:(R)-glycerate 3-phosphotransferase (MNXR2756_i), EC 2.7.1.31
   H(+) + 3-phospho-D-glycerate + ADP <=> D-glycerate + ATP  (intracellular)
   Genes: SERAS9_RS05465 [SerAS9_1070]

12. D-Glycerate:NAD+ 2-oxidoreductase (MNXR2769_i), EC 1.1.1.26, 1.1.1.29, 1.1.1.79, 1.1.1.81
   H(+) + NADH(2-) + 3-hydroxypyruvate <=> D-glycerate + NAD(+)  (intracellular)
   Genes: ghrA [SerAS9_1881] or SERAS9_RS12430 [SerAS9_2479]

13. D-Glycerate:NADP+ 2-oxidoreductase (MNXR3016_i), EC 1.1.1.79, 1.1.1.81, 1.1.1.92
   H(+) + 3-hydroxypyruvate + NADPH <=> D-glycerate + NADP(+)  (intracellular)
   Genes: ghrA [SerAS9_1881] or SERAS9_RS12430 [SerAS9_2479]

14. R08558 (MNXR18214_i), EC 1.1.1.-, 1.1.1.1
   H(+) + betaine aldehyde + NADPH <=> NADP(+) + choline  (intracellular)
   Genes: SERAS9_RS02520 [SerAS9_0491] or betA [SerAS9_1486]

15. choline:acceptor 1-oxidoreductase (MNXR56289_i), EC 1.1.99.1
   choline + an oxidized electron acceptor <=> AH2 + betaine aldehyde  (intracellular)
   Genes: SERAS9_RS02520 [SerAS9_0491] or betA [SerAS9_1486]

16. R08557 (MNXR1151_i), EC 1.1.1.-, 1.1.1.1, 1.1.99.1
   H(+) + NADH(2-) + betaine aldehyde <=> NAD(+) + choline  (intracellular)
   Genes: SERAS9_RS02520 [SerAS9_0491] or betA [SerAS9_1486]

17. L-threonine:NAD+ oxidoreductase (MNXR5057_i), EC 1.1.1.103
   2 H(+) + NADH(2-) + L-2-amino-3-oxobutanoate <=> L-threonine zwitterion + NAD(+)  (intracellular)
   Genes: tdh [SerAS9_4919]

18. dihydrolipoylprotein:NAD+ oxidoreductase (MNXR2572_i), EC 1.8.1.4
   H(+) + NADH(2-) + lipoylprotein <=> dihydrolipoylprotein + NAD(+)  (intracellular)
   Genes: lpdA [SerAS9_3300] or lpdA [SerAS9_4212] or SERAS9_RS24365 [SerAS9_4871]

19. S-aminomethyldihydrolipoylprotein:(6S)-tetrahydrofolate aminomethyltransferase (ammonia-forming) (MNXR55550_i), EC 2.1.2.10
   NH4(+) + dihydrolipoylprotein + (6R)-5,10-methylenetetrahydrofolate <=> (6S)-5,6,7,8-tetrahydrofolate + S(8)-aminomethyldihydrolipoylprotein  (intracellular)
   Genes: gcvT [SerAS9_4123] or glyA [SerAS9_3839]

20. glycine:lipoylprotein oxidoreductase (decarboxylating and acceptor-aminomethylating) (MNXR55549_i), EC 1.4.4.2
   CO(2) + S(8)-aminomethyldihydrolipoylprotein <=> glycine + lipoylprotein  (intracellular)
   Genes: gcvP [SerAS9_4121]

21. L-Allothreonine acetaldehyde-lyase (MNXR5056_i), EC 4.1.2.48, 4.1.2.49, 4.1.2.5
   glycine + acetaldehyde <=> L-allothreonine zwitterion  (intracellular)
   Genes: ltaE [SerAS9_1643]

22. 5,10-Methylenetetrahydrofolate:glycine hydroxymethyltransferase (MNXR2619_i), EC 2.1.2.1
   (6R)-5,10-methylenetetrahydrofolate + H2O + glycine <=> L-serine + (6S)-5,6,7,8-tetrahydrofolate  (intracellular)
   Genes: glyA [SerAS9_3839] or gcvT [SerAS9_4123]

23. L-serine hydro-lyase (adding homocysteine; L-cystathionine-forming) (MNXR1363_i), EC 4.2.1.22
   H2O + L-cystathionine dizwitterion <=> homocysteine zwitterion + L-serine  (intracellular)
   Genes: SERAS9_RS08070 [SerAS9_1600]

24. O-phospho-L-serine phosphohydrolase (MNXR4486_i), EC 3.1.3.2, 3.1.3.26, 3.1.3.3, 3.1.3.8
   H2O + O-phospho-L-serine <=> L-serine + phosphate  (intracellular)
   Genes: serB [SerAS9_0606]

25. L-serine ammonia-lyase (MNXR4812_i), EC 4.2.1.13, 4.3.1.15, 4.3.1.17, 4.3.1.19
   NH4(+) + pyruvate <=> L-serine  (intracellular)
   Genes: SERAS9_RS08080 [SerAS9_1602] or sdaA [SerAS9_2906] or SERAS9_RS00035 [SerAS9_0007] or SERAS9_RS08125 [SerAS9_1611] or SERAS9_RS09830 [SerAS9_1950] or ilvA [SerAS9_4849]

26. CDP-diacylglycerol:L-serine 3-phosphatidyltransferase (MNXR58187_i), EC 2.7.8.8
   H(+) + CMP + 3-sn-phosphatidyl-L-serine <=> a CDP-diacylglycerol + L-serine  (intracellular)
   Genes: pssA [SerAS9_3943]

27. L-serine hydro-lyase [adding 1-C-(indol-3-yl)glycerol 3-phosphate; L-tryptophan and glyceraldehyde-3-phosphate-forming] (MNXR5139_i), EC 4.2.1.20
   H2O + D-glyceraldehyde 3-phosphate + L-tryptophan zwitterion <=> L-serine + (1S,2R)-1-C-(indol-3-yl)glycerol 3-phosphate(2-)  (intracellular)
   Genes: trpB [SerAS9_2665] or trpA [SerAS9_2666]

28. L-serine hydro-lyase (adding hydrogen sulfide, L-cysteine-forming) (MNXR35532_i), EC 4.2.1.22, 4.4.1.1
   H2O + L-cysteine zwitterion <=> H(+) + L-serine + hydrogen sulfide  (intracellular)
   Genes: SERAS9_RS08070 [SerAS9_1600]

29. L-Serine:glyoxylate aminotransferase (MNXR5465_i), EC 2.6.1.45
   L-serine + glyoxylate <=> glycine + 3-hydroxypyruvate  (intracellular)
   Genes: glyA [SerAS9_3839]

30. L-threonine acetaldehyde-lyase (glycine-forming) (MNXR5055_i), EC 4.1.2.48, 4.1.2.5
   glycine + acetaldehyde <=> L-threonine zwitterion  (intracellular)
   Genes: ltaE [SerAS9_1643]

31. L-threonine ammonia-lyase (2-oxobutanoate-forming) (MNXR5058_i), EC 4.3.1.19
   NH4(+) + 2-oxobutanoate <=> L-threonine zwitterion  (intracellular)
   Genes: SERAS9_RS00035 [SerAS9_0007] or SERAS9_RS08125 [SerAS9_1611] or SERAS9_RS09830 [SerAS9_1950] or ilvA [SerAS9_4849]

32. O-phospho-L-homoserine phosphate-lyase (adding water;L-threonine-forming) (MNXR5064_i), EC 4.2.3.1, 4.2.99.2
   O-phosphonato-L-homoserine(2-) + H2O <=> L-threonine zwitterion + phosphate  (intracellular)
   Genes: thrC [SerAS9_0625]

33. Acetyl-CoA:glycine C-acetyltransferase (MNXR2743_i), EC 2.3.1.29, 2.3.1.37
   H(+) + CoA + L-2-amino-3-oxobutanoate <=> acetyl-CoA(4-) + glycine  (intracellular)
   Genes: kbl [SerAS9_4920]

34. succinyl-CoA:glycine C-succinyltransferase (decarboxylating) (MNXR628_i), EC 2.3.1.37
   H(+) + glycine + succinyl-CoA(5-) <=> CoA + CO(2) + 5-aminolevulinate  (intracellular)
   Genes: hemA [SerAS9_1777]

35. L-2,4-diaminobutanoate carboxy-lyase (MNXR8729_i), EC 4.1.1.86
   H(+) + L-2,4-diazaniumylbutyrate <=> CO(2) + propane-1,3-diamine  (intracellular)
   Genes: SERAS9_RS12040 [SerAS9_2398]

36. 3-Phosphoserine:2-oxoglutarate aminotransferase (MNXR32268_i), EC 2.6.1.52
   2-oxoglutarate + O-phospho-L-serine <=> 3-phospho-hydroxypyruvate + L-glutamate  (intracellular)
   Genes: serC [SerAS9_1677]

37. ATP:L-aspartate 4-phosphotransferase (MNXR861_i), EC 2.7.2.4
   ATP + L-aspartate(1-) <=> 4-phosphonato-L-aspartic acid(2-) + ADP  (intracellular)
   Genes: thrA [SerAS9_0623] or lysC [SerAS9_4581] or SERAS9_RS24415 [SerAS9_4881]

38. D-serine ammonia-lyase (MNXR4811_i), EC 4.3.1.18
   NH4(+) + pyruvate <=> D-serine zwitterion  (intracellular)
   Genes: SERAS9_RS12525 [SerAS9_2499]

Genes: gpmB, gpmA, SERAS9_RS20770, gpmM, SERAS9_RS12045, SERAS9_RS02520, betA, betB, SERAS9_RS05465, SERAS9_RS12575, serA, SERAS9_RS08070, ltaE, thrA, lysC, SERAS9_RS24415, serC, serB, glyA, gcvT, SERAS9_RS00035, SERAS9_RS08125, SERAS9_RS09830, ilvA, thrC, tdh, kbl, asd, SERAS9_RS08080, sdaA, thrB, gcvP, hemA, SERAS9_RS12525, ghrA, SERAS9_RS12430, lpdA, SERAS9_RS24365, pssA, trpB, trpA, SERAS9_RS12040, metE, SERAS9_RS04965, SERAS9_RS16170, mmuM, metH